Eif4ebp2
Organism: Mus musculus (translated from human by orthology)
Identifier: P70445
Protein name: Eukaryotic translation initiation factor 4E-binding protein 2

Regulation collected from pathway and interaction resources:
1. Mtor (Serine/threonine-protein kinase mTOR) inhibits (majority of sources) or activates Eif4ebp2 [KEGG, SIGNOR, SPIKE; PMID 14967450, 23100465, 16288292]
2. Ar (Androgen receptor) regulates transcription of Eif4ebp2 [HTRIdb; PMID 20610535]
3. Myc (Myc proto-oncogene protein) induces transcription of Eif4ebp2 [DoRothEA-A, HTRI, HTRIdb, RegNetwork, TRED, DoRothEA confidence A; PMID 12747840]
4. Phosphorylation at Thr37 by Mtor [PhosphoSite]
5. Phosphorylation at Thr41 by Mtor [PhosphoSite]
6. Binding partners, no direction known: Cryab [KEGG]; Igfals [KEGG]; Sod1 [KEGG]